RNA processing > spliceosome-mediated pre-mRNA splicing > U12-type minor spliceosome > RNA splicing factor *(RBM48)
Solanum tuberosum, MapMan bin assignment (Mercator4 v7, UniTato)

Identifier: 15.1.2.4
Parent bin: RNA processing > spliceosome-mediated pre-mRNA splicing > U12-type minor spliceosome

Genes assigned to this bin (1):
- Soltu.DM.08G016790
